One subsystem of EMBL GEMs Hydrogenophaga palleronii NBRC 102513, a genome-scale metabolic model of Hydrogenophaga palleronii NBRC 102513: 13 reactions and 17 genes.
The model file names no subsystems; reactions are grouped by the subsystem or pathway that their identifiers have in BiGG, VMH, KEGG or MetaCyc, so a group may be only a fragment of its pathway.

1. Aspartate-semialdehyde dehydrogenase, EC 1.2.1.11
   L-Aspartate 4-semialdehyde + NADP+ + Phosphate <=> 4-Phospho-L-aspartate + H+ + NADPH  (cytosol)
   Genes: WP_066269497.1

2. Aspartate kinase, EC 2.7.2.4
   L-Aspartate + ATP <=> 4-Phospho-L-aspartate + ADP  (cytosol)
   Genes: WP_066272117.1

3. L-allo-threonine dehydrogenase, EC 1.1.1.381
   L-Allo-threonine + NADP+ <=> L-2-Amino-3-oxobutanoate + H+ + NADPH  (cytosol)
   Genes: WP_066267388.1

4. Dihydrodipicolinate synthase
   L-Aspartate 4-semialdehyde + Pyruvate => 2,3-Dihydrodipicolinate + H+ + 2 H2O  (cytosol)
   Genes: WP_066267559.1 or WP_066267673.1 or WP_066268680.1 or WP_066273507.1

5. Dihydrodipicolinate reductase (NADPH), EC 1.3.1.26
   2,3-Dihydrodipicolinate + H+ + NADPH => NADP+ + 2,3,4,5-Tetrahydrodipicolinate  (cytosol)
   Genes: WP_084360841.1

6. Tetrahydrodipicolinate succinylase, EC 2.3.1.117
   H2O + Succinyl-CoA + 2,3,4,5-Tetrahydrodipicolinate => CoA + N-Succinyl-2-L-amino-6-oxoheptanedioate  (cytosol)
   Genes: WP_066265439.1

7. Succinyldiaminopimelate transaminase, EC 2.6.1.17
   2-Oxoglutarate + N-Succinyl-LL-2,6-diaminoheptanedioate <=> L-Glutamate + N-Succinyl-2-L-amino-6-oxoheptanedioate  (cytosol)
   Genes: WP_066265441.1

8. Homoserine kinase, EC 2.7.1.39
   ATP + L-Homoserine => ADP + H+ + O-Phospho-L-homoserine  (cytosol)
   Genes: WP_066268645.1

9. Threonine synthase, EC 4.2.3.1
   H2O + O-Phospho-L-homoserine => Phosphate + L-Threonine  (cytosol)
   Genes: WP_066270085.1

10. Succinyl-diaminopimelate desuccinylase, EC 3.5.1.18
   H2O + N-Succinyl-LL-2,6-diaminoheptanedioate => LL-2,6-Diaminoheptanedioate + Succinate  (cytosol)
   Genes: WP_066265434.1 or WP_066269405.1

11. Diaminopimelate epimerase, EC 5.1.1.7
   LL-2,6-Diaminoheptanedioate <=> Meso-2,6-Diaminoheptanedioate  (cytosol)
   Genes: WP_066267036.1

12. Diaminopimelate decarboxylase, EC 4.1.1.20
   Meso-2,6-Diaminoheptanedioate + H+ => CO2 + L-Lysine  (cytosol)
   Genes: WP_066268434.1

13. Lysine decarboxylase, EC 4.1.1.18
   H+ + L-Lysine => 1,5-Diaminopentane + CO2  (cytosol)
   Genes: WP_066265863.1

Genes: WP_066269497.1, WP_066272117.1, WP_066267388.1, WP_066268434.1, WP_066267036.1, WP_084360841.1, WP_066267559.1, WP_066267673.1, WP_066268680.1, WP_066273507.1, WP_066268645.1, WP_066265863.1, WP_066265434.1, WP_066269405.1, WP_066265441.1, WP_066265439.1, WP_066270085.1

Subsystem: Threonine and Lysine Metabolism